# Solute transport > carrier-mediated transport > APC superfamily > AAAP family > amino acid transporter (LHT)

Organism: Brassica napus
Source: MapMan bin assignment (PLAZA 5.0)

Genes assigned to this bin (29):
A09p39540, A07p37790, C03p72850, A09p38730, A04p13820, C02p23280, A08p05520, C08p06080, C09p03530, C06p45670, C07p61030, A08p27050, A07p20540, A01p03390, A07p12090, C09p74950, C05p25880, A05p20970, A05p21360, C01p03700, A09p03330, C03p85000, C07p18030, C04p47580, C05p35950,
C06p19400, A02p14400, A03p63430, BNapus_Darmor_BZH_scaffold_229p00080

Identifier: 24.2.3.4.2
Parent bin: Solute transport > carrier-mediated transport > APC superfamily > AAAP family
